One subsystem of KBase model GCF_000300255.2, a genome-scale metabolic model of Candidatus Methanomethylophilus alvi Mx1201: 5 reactions and 2 genes.
The model file names no subsystems; reactions are grouped by the subsystem or pathway that their identifiers have in BiGG, VMH, KEGG or MetaCyc, so a group may be only a fragment of its pathway.

1. 5,10-methylenetetrahydrofolate:NADP+ oxidoreductase, EC 1.5.1.5
   NADP + 5-10-Methylenetetrahydrofolate <-> NADPH + 5-10-Methenyltetrahydrofolate  (cytosol)
   Genes: folD [MMALV_RS00925]

2. 5,10-Methenyltetrahydrofolate 5-hydrolase(decyclizing), EC 3.5.4.9
   H2O + 5-10-Methenyltetrahydrofolate <-> H+ + 10-Formyltetrahydrofolate  (cytosol)
   Genes: MMALV_RS05150 or folD [MMALV_RS00925]

3. Formate:tetrahydrofolate ligase (ADP-forming), EC 6.3.4.3
   ATP + Formate + Tetrahydrofolate <-> ADP + Phosphate + 10-Formyltetrahydrofolate  (cytosol)
   Genes: MMALV_RS05150

4. 5-methyltetrahydrofolate:NAD+ oxidoreductase, EC 1.5.1.20
   NADH + H+ + 5-10-Methylenetetrahydrofolate -> NAD + 5-Methyltetrahydrofolate  (cytosol)

5. 5,6,7,8-Tetrahydrofolate:NADP+ oxidoreductase, EC 1.5.1.3
   NADPH + H+ + Dihydrofolate -> NADP + Tetrahydrofolate  (cytosol)

Genes: folD, MMALV_RS05150

Subsystem: One carbon pool by folate